Organism: Rattus norvegicus (translated from human by orthology)

Regulation collected from pathway and interaction resources:
Gata1 (Erythroid transcription factor) activates (majority of sources) or inhibits [this gene product] [ARACNe-GTEx, ENCODE-proximal, ExTRI, NTNU.Curated, TRRUST, DoRothEA confidence A; PMID 18599389, 20564185]
Binding partners, no direction known: Ctbp1 [HINT, InnateDB, Lit-BM-17; PMID 24740910, 21988832]; Fbl [HINT, Lit-BM-17; PMID 22712502, 24740910]; Npm1 [HINT, IntAct, Lit-BM-17; PMID 22712502, 24740910]; Sp100 [HINT, Lit-BM-17; PMID 22712502, 24740910]

Target: Hemgn
Identifier: Q6AZ54
Protein name: Hemogen